EMBL GEMs Chromobacterium violaceum ATCC 12472: Exchange and demand reactions
Organism: Chromobacterium violaceum ATCC 12472
204 reactions.

Boundary reactions, extracellular space, both ways: D-Glucose; H2O; 1,4-alpha-D-glucan; 2',3'-Cyclic AMP; 2',3'-Cyclic CMP; 2',3'-Cyclic GMP; 2',3'-Cyclic UMP; H+; 2 Hydroxymethyl phenol; 2-Phosphoglycolate; 3,4-Dihydroxybenzoate; L-Leucine; 3'-AMP; 3'-cmp; 3'-GMP; 3 Hydroxyphenylacetic acid; 3'-UMP; 4-Hydroxybenzoate; L-Alanine; Chloride; L-Arabinose; Acetaldehyde; N-Acetyl-D-galactosamine 1-phosphate; N-Acetyl-D-glucosamine 1-phosphate; N-Acetyl-D-glucosamine; Acetate; Choline; Phosphate; Adenosine; Inosine; Ammonium; Adenine; L-Malate; D-Alanine; L-Glutamine; L-Serine; L-Arginine; AMP; Maltose; D Arabinose; Fe3+; Arbutin; L-Lysine; Ornithine; L-Aspartate; L-Phenylalanine; Arsenite; Arsenate; Potassium; L-Proline; Cellobiose; Methanol; Alpha Methyl D glucoside; Beta Methylglucoside; Butanesulfonate; Butyrate (n-C4:0); Benzoate; Calcium; 1,5-Diaminopentane; Choline sulfate; Citrate; Magnesium; Mn2+; Co2+; Zinc; Succinate; Formate; Oxalate; CMP; CO2; Cytosine; Cu2+; Cu+; Cyanate; O2; L-Glutamate; Cytidine; Deoxyadenosine; Deoxyinosine; DAMP; Decanoate (n-C10:0); DCMP; Deoxycytidine; Dodecanoate (n-C12:0); DGMP; Deoxyguanosine; DIMP; D-Lactate; Deoxyribose; DTMP; DUMP; Deoxyuridine; D-Galacturonate; Hexadecanoate (n-C16:0); Hexadecenoate (n-C16:1); Octadecanoate (n-C18:0); Octadecenoate (n-C18:1); Tetradecanoate (n-C14:0); Ethanolamine; Ethanesulfonate; Ethanol; H2; Fe2+; Enterochelin; Fe-enterobactin; D-Fructose; L-Fucose; Fumarate; Sn-Glycero-3-phosphocholine; Sn-Glycero-3-phospho-1-inositol; Glycerophosphoserine; Alpha-D-Galactose 1-phosphate; Reduced glutathione; D-Gluconate; D-Glucuronate 1-phosphate; D-Glucuronate; Glycerol 3-phosphate; Glycine betaine; Glycerol 2-phosphate; Glycolate; Glycerol; 4-Amino-4-deoxy-L-arabinose modified core oligosaccharide lipid A (G. metallireducens, variant 1); GMP; Guanosine; Oxidized glutathione; Hydrogen peroxide; Guanine; Hydrogen sulfide; 3-hydroxycinnamic acid; L-Histidine; 4-Hydroxyphenylacetate; 3-(3-hydroxy-phenyl)propionate; Hydroquinone; Hypoxanthine; Hexanoate (n-C6:0); Taurine; Isobutyrate; L-Isoleucine; IMP; Indole; Myo-Inositol; Isethionic acid; KDO(2)-lipid IV(A); L-alanine-D-glutamate; L-alanine-L-glutamate; KDO(2)-lipid (A); L-Lactate; D-Mannose; Melibiose; L-Methionine.

Boundary reactions, extracellular space, both ways: Molybdate; Methanesulfonate; Nitrous oxide; NMN; Nitrite; N Ribosylnicotinamide C11H15N2O5; Nitrate; Nitric oxide; Uridine; Oxaloacetate; Undecaprenyl diphosphate galactose-rhamnose-mannose-abequose-acetyl; Octanoate (n-C8:0); Orotate; Phenylacetic acid; Propionate (n-C3:0); L-Prolinylglycine; Putrescine; Pyruvate; UDPglucose; Sulfate; L-Tryptophan; L-Tyrosine; L-Valine; Raffinose; Ribitol; Spermidine; UDPgalactose; Urea; D-Ribose; Salmochelin-S4-Fe-III; Salmochelin-S4; Salicin; Sulfite; Sulfur; D-tartrate; Thymidine; Toluene; Trehalose; Thiosulfate; Tetradecenoate (n-C14:1); UDP-N-acetyl-D-glucosamine; UDP-N-acetyl-D-galactosamine; UDP-D-glucuronate; Uracil; Xanthosine 5'-phosphate; Xanthosine.

Boundary reactions, cytosol, leaves the system: 2-Octaprenyl-6-hydroxyphenol; P-Cresol; 4-Hydroxy-benzyl alcohol; 5'-deoxyribose; Bis-molybdopterin guanine dinucleotide; Heme O; Lipoate (protein bound); Siroheme.